One subsystem of Mouse-GEM, a genome-scale metabolic model of Mus musculus, version 2.1.0: 16 reactions and 42 genes.

- 2 H+ + 2 NADPH + palmitoyl-CoA => CoA + hexadecanol + 2 NADP+ in the peroxisome. formate dehydrogenase (palmitoyl-CoA) (EC 1.17.1.9), encoded by Far2 or Far1. PMID 15220348.
- 1-palmitoyl-dihydroxyacetone-phosphate + hexadecanol => GO3P + H+ + palmitate in the peroxisome. glyceronephosphate O-acyltransferase (1-palmitoyl-dihydroxyacetone-phosphate) (EC 2.3.1.42), encoded by Gnpat. PMID 10215861, 10692424, 10415121.
- DHAP + palmitoyl-CoA => 1-palmitoyl-dihydroxyacetone-phosphate + CoA in the peroxisome. glyceronephosphate O-acyltransferase (DHAP) (EC 2.3.1.42), encoded by Gnpat. PMID 10215861, 9536089, 11237722, 8186247.
- GO3P + H+ + NADPH => 1-hexadecylglycerol-3-phosphate + NADP+ in the cytosol. glyceronephosphate O-acyltransferase (GO3P) (EC 2.3.1.42), encoded by Gnpat. PMID 2335525.
- 2-acyl-1-alkyl-sn-glycero-3-phosphate + H2O => 1-alkyl-2-acylglycerol + Pi in the cytosol. 1-Alkyl-2-acyl-sn-glycero-3-phosphate phosphohydrolase (EC 3.1.3.4), encoded by Plpp1 or Lpin2 or Plppr2 or Plppr4 or Plppr3 or Lpin3 or Lpin1 or Plpp2 or Plpp5 or Plpp3 or Plpp4.
- 1-alkyl-2-acylglycerol + CDP-choline => 1-radyl-2-acyl-sn-glycero-3-phosphocholine + CMP + H+ in the cytosol. diacylglycerol cholinephosphotransferase (1-alkyl-2-acylglycerol) (EC 2.7.8.2), encoded by Chpt1 or Cept1.
- 1-radyl-2-acyl-sn-glycero-3-phosphocholine + H2O => 1-organyl-2-lyso-sn-glycero-3-phosphocholine + H+ + fatty acid pool in the cytosol. plasmanylcholine 2-acylhydrolase (EC 3.1.1.4), encoded by Pla2g10 or Pla2g3 or Pla2g4c or Pla2g4a or Pla2g2d or Pla2g12a or Pla2g5 or Pla2g2f or Pla2g4d or Plb1 or Pla2g4f or Pla2g1b or Plaat3 or Pla2g6 or Pla2g4e or Pla2g2a or Pla2g2e or Pla2g4b.
- 1-organyl-2-lyso-sn-glycero-3-phosphocholine + acyl-CoA pool => 1-radyl-2-acyl-sn-glycero-3-phosphocholine + CoA in the cytosol. Acyl-CoA:1-alkyl-sn-glycero-3-phosphocholine O-acyltransferase (EC 2.3.1.23), encoded by Lpcat2 or Lpcat3 or Lpcat1 or Lpcat4.
- 1-alkenyl-2-acylglycerol + CDP-ethanolamine <=> CMP + H+ + O-1-alk-1-enyl-2-acyl-sn-glycero-3-phosphoethanolamine in the cytosol. ethanolaminephosphotransferase (1-alkenyl-2-acylglycerol) (EC 2.7.8.1), encoded by Cept1 or Selenoi.
- H2O + O-1-alk-1-enyl-2-acyl-sn-glycero-3-phosphoethanolamine => 1-(1-alkenyl)-sn-glycero-3-phosphoethanolamine + H+ + fatty acid pool in the cytosol. plasmenylethanolamine 2-acylhydrolase (EC 3.1.1.4), encoded by Pla2g10 or Pla2g3 or Pla2g4c or Pla2g4a or Pla2g2d or Pla2g12a or Pla2g5 or Pla2g2f or Pla2g4d or Plb1 or Pla2g4f or Pla2g1b or Plaat3 or Pla2g6 or Pla2g4e or Pla2g2a or Pla2g2e or Pla2g4b.
- 1-(1-alkenyl)-sn-glycero-3-phosphoethanolamine + acyl-CoA pool => CoA + O-1-alk-1-enyl-2-acyl-sn-glycero-3-phosphoethanolamine in the cytosol. Acyl-CoA:1-alkenylglycerophosphoethanolamine O-acyltransferase (EC 2.3.1.23), encoded by Lpcat2 or Lpcat3 or Lpcat1 or Lpcat4.
- H2O + O-1-alk-1-enyl-2-acyl-sn-glycero-3-phosphoethanolamine => 2-acyl-1-(1-alkenyl)-sn-glycero-3-phosphate + ethanolamine + H+ in the cytosol. phospholipase D (O-1-alk-1-enyl-2-acyl-sn-glycero-3-phosphoethanolamine) (EC 3.1.4.4), encoded by Pld1 or Pld2.
- 1-(1-alkenyl)-sn-glycero-3-phosphoethanolamine + H2O => 1-(1-alkenyl)-sn-glycerol + ethanolamine-phosphate + H+ in the cytosol. Lysoplasmalogen ethanolamine phosphohydrolase (EC 3.1.4.38), no gene assigned.
- 1-(1-alkenyl)-sn-glycero-3-phosphoethanolamine + H+ + H2O => 1-(1-alkenyl)-sn-glycero-3-phosphate + ethanolamine in the cytosol. 1-(1-Alkenyl)-sn-glycero-3-phosphoethanolamine ethanolaminehydrolase (EC 3.1.4.39), encoded by Enpp2.
- 1-alkyl-2-acetyl-sn-glycerol + CDP-choline <=> 2-acetyl-1-alkyl-sn-glycero-3-phosphocholine + CMP + H+ in the cytosol. CDP-choline:1-alkyl-2-acetylglycerol cholinephosphotransferase (EC 2.7.8.2), encoded by Chpt1 or Cept1.
- 2 H+ + 2 NADPH + acyl-CoA pool => CoA + 2 NADP+ + Hydroxy Alkyl Chain in the peroxisome. fatty acyl-CoA reduction (EC 1.2.1.84), encoded by Far2 or Far1.

Subsystem: Ether lipid metabolism